Escherichia coli NCTC9080
=========================

Carbohydrate-active enzymes of this genome, by CAZy family (locus or protein name [GenBank protein]).
Taxonomy ID: 562
Lineage: cellular organisms; Bacteria; Pseudomonadati; Pseudomonadota; Gammaproteobacteria; Enterobacterales; Enterobacteriaceae; Escherichia
Glycoside Hydrolases (GH) in 46 proteins; GlycosylTransferases (GT) in 42 proteins; Carbohydrate Esterases (CE) in 5 proteins; Carbohydrate-Binding Modules (CBM) in 9 proteins

GH1 (4): NCTC9080_04553 (Bglh_2) [VEE35644.1]; NCTC9080_01024 (AscB) [VEE27304.1]; NCTC9080_02231 (CelA) [VEE30573.1]; NCTC9080_00828 (BglA) [VEE26926.1]
GH2 (3): NCTC9080_03480 (LacZ) [VEE33546.1]; NCTC9080_00644 (EbgA) [VEE26567.1]; NCTC9080_02174 (UidA) [VEE30420.1]
GH3 (2): NCTC9080_02687 (NagZ) [VEE32016.1]; NCTC9080_01578 (BglX) [VEE28737.1]
GH4 (4): NCTC9080_04114 (MelA) [VEE34740.1]; NCTC9080_02052 (CelF) [VEE30075.1]; NCTC9080_00021 (AglB) (fragment) [VEE25883.1]; NCTC9080_00022 (YsdC) (fragment) [VEE25884.1]
GH8 (1): NCTC9080_00178 (YhjM) [VEE26033.1]
GH13 (4): NCTC9080_03989 (TreC) [VEE34503.1]; NCTC9080_02490 (GtfA) [VEE31319.1]; NCTC9080_00134 (MalS) [VEE25993.1]; NCTC9080_01831 (AmyA) [VEE29434.1]
GH23 (4): NCTC9080_03828 (SlT) [VEE34199.1]; NCTC9080_01153 (MltF) [VEE27531.1]; NCTC9080_00769 (MltC) [VEE26812.1]; NCTC9080_02624 (EmtA) [VEE31847.1]
GH23+CBM50+CBM50 (1): NCTC9080_03607 (MltD) [VEE33788.1]
GH24 (2): NCTC9080_02417 [VEE31117.1]; NCTC9080_03047 [VEE32718.1]
GH25 (1): NCTC9080_01619 (YegX) [VEE28852.1]
GH31 (2): NCTC9080_04376 (Yici_2) [VEE35211.1]; NCTC9080_00050 (Yici_1) [VEE25910.1]
GH37 (2): NCTC9080_02620 (TreA) [VEE31835.1]; NCTC9080_00190 (TreF) [VEE26045.1]
GH38 (2): NCTC9080_03127 (Mngb_2) (fragment) [VEE32867.1]; NCTC9080_03126 (Mngb_1) (fragment) [VEE32865.1]
GH63 (1): NCTC9080_00639 (YgjK) [VEE26557.1]
GH65 (1): NCTC9080_02482 (KojP) [VEE31295.1]
GH73 (1): NCTC9080_02713 (FlgJ) [VEE32064.1]
GH77 (1): NCTC9080_00299 (MalQ) [VEE26152.1]
GH102 (1): NCTC9080_00923 (MltA) [VEE27107.1]
GH103 (1): NCTC9080_01039 (MltB) [VEE27335.1]
GH186 (2): NCTC9080_02745 (MdoG) [VEE32127.1]; NCTC9080_02341 (MdoD) [VEE30905.1]
GHnc (2): NCTC9080_00135 (BaX) [VEE25994.1]; NCTC9080_02697 (YceG) [VEE32036.1]
GT2 (8): NCTC9080_02744 (ModH) [VEE32125.1]; NCTC9080_01691 (SpsA) [VEE29053.1]; NCTC9080_01664 (WcaA) [VEE28974.1]; NCTC9080_01456 (YfbF) [VEE28374.1]; NCTC9080_01668 (WcaE) [VEE28986.1]; NCTC9080_03465 (IcaA) [VEE33516.1]; NCTC9080_00089 (Hyad_1) [VEE25948.1]; NCTC9080_00176 (BcsA) [VEE26031.1]
GT2+GT4 (1): NCTC9080_01692 [VEE29056.1]
GT4 (3): NCTC9080_01679 (WcaL) [VEE29019.1]; NCTC9080_01673 (WcaI) [VEE29001.1]; NCTC9080_00076 (RfaG) [VEE25935.1]
GT5 (1): NCTC9080_00284 (GlgA) [VEE26137.1]
GT8 (3): NCTC9080_00079 (Rfaj_2) [VEE25938.1]; NCTC9080_00078 (Rfaj_1) [VEE25937.1]; NCTC9080_00081 (Rfaj_3) [VEE25940.1]
GT9 (3): NCTC9080_00084 (RfaC) [VEE25943.1]; NCTC9080_00085 (RfaF) [VEE25944.1]; NCTC9080_00075 (WaaQ) [VEE25934.1]
GT11 (1): NCTC9080_01690 (WbgN) [VEE29050.1]
GT19 (1): NCTC9080_03638 (LpxB) [VEE33837.1]
GT20 (1): NCTC9080_01886 (OtsA) [VEE29594.1]
GT25 (1): NCTC9080_00082 [VEE25941.1]
GT26 (2): NCTC9080_04480 (RffM) [VEE35387.1]; NCTC9080_01694 (TagA) [VEE29061.1]
GT28 (1): NCTC9080_03730 (MurG) [VEE34016.1]
GT30 (1): NCTC9080_00073 (KdtA) [VEE25933.1]
GT35 (2): NCTC9080_00285 (GlgP) [VEE26138.1]; NCTC9080_00298 (MalP) [VEE26151.1]
GT51 (4): NCTC9080_03672 (MrcB) [VEE33904.1]; NCTC9080_00319 (MrcA) [VEE26172.1]; NCTC9080_01196 (PbpC) [VEE27606.1]; NCTC9080_00509 (MtgA) [VEE26352.1]
GT56 (1): NCTC9080_04482 (RffT) [VEE35391.1]
GT83 (2): NCTC9080_01452 (Arnt_1) (fragment) [VEE28362.1]; NCTC9080_01453 (Arnt_2) (fragment) [VEE28365.1]
GT119 (2): NCTC9080_03220 (MrdB) [VEE33040.1]; NCTC9080_03731 (FtsW) [VEE34018.1]
GT120 (1): NCTC9080_04481 (WecF) [VEE35389.1]
GT121 (1): NCTC9080_00083 (RfaL) [VEE25942.1]
GTnc (1): NCTC9080_01666 (WcaC) [VEE28980.1]
CE8 (1): NCTC9080_03085 (YbhC) [VEE32794.1]
CE9 (2): NCTC9080_03181 (NagA) [VEE32978.1]; NCTC9080_00585 (AgaA) [VEE26447.1]
CE11 (1): NCTC9080_03724 (LpxC) [VEE34004.1]
CEnc (1): NCTC9080_03907 (YjhS) [VEE34347.1]
CBM5+CBM5+CBM5+CBM5+CBM5+GH18 (1): NCTC9080_00378 (ChiA) [VEE26231.1]
CBM34+GH13 (1): NCTC9080_03429 (MalZ) [VEE33443.1]
CBM48+GH13 (2): NCTC9080_00281 (GlgB) [VEE26134.1]; NCTC9080_00282 (GlgX) [VEE26135.1]
CBM50 (4): NCTC9080_00864 (YgeR) [VEE27000.1]; NCTC9080_00997 (NlpD) [VEE27250.1]; NCTC9080_01076 (YgaU) [VEE27395.1]; NCTC9080_01925 (LytM) [VEE29711.1]